A KEGG organism pathway
Organism: Mycoplasma miroungigenitalium (Prokaryotes > Bacteria > Mycoplasmatota > Mycoplasma)
Genes are placed on KEGG's reference pathway by orthology. The organism may not use every step.

## Reaction sequence 1
1) Pyruvate + Thiamin diphosphate => 2-(alpha-Hydroxyethyl)thiamine diphosphate. Pyruvate + Thiamin diphosphate <=> 2-(alpha-Hydroxyethyl)thiamine diphosphate + CO2 (R00014, EC 1.2.4.1). Catalysed by pyruvate dehydrogenase E1 component subunit alpha: HLA87_01780; pyruvate dehydrogenase E1 component subunit beta: HLA87_01775.
2) 2-(alpha-Hydroxyethyl)thiamine diphosphate + Enzyme N6-(lipoyl)lysine <=> [Dihydrolipoyllysine-residue acetyltransferase] S-acetyldihydrolipoyllysine + Thiamin diphosphate (R03270, EC 1.2.4.1). Catalysed by pyruvate dehydrogenase E1 component subunit alpha: HLA87_01780; pyruvate dehydrogenase E1 component subunit beta: HLA87_01775.
3) [Dihydrolipoyllysine-residue acetyltransferase] S-acetyldihydrolipoyllysine => Acetyl-CoA + Enzyme N6-(dihydrolipoyl)lysine. Acetyl-CoA + Enzyme N6-(dihydrolipoyl)lysine <=> CoA + [Dihydrolipoyllysine-residue acetyltransferase] S-acetyldihydrolipoyllysine (R02569, EC 2.3.1.12). Catalysed by pyruvate dehydrogenase E2 component (dihydrolipoyllysine-residue acetyltransferase): HLA87_02045.
* Alternative to steps 1-3: Pyruvate => Acetyl-CoA. Pyruvate + CoA + NAD+ <=> Acetyl-CoA + CO2 + NADH + H+ (R00209, EC 1.2.1.104). Catalysed by pyruvate dehydrogenase E1 component subunit alpha: HLA87_01780; pyruvate dehydrogenase E1 component subunit beta: HLA87_01775; dihydrolipoyl dehydrogenase: lpdA (HLA87_01790); pyruvate dehydrogenase E2 component (dihydrolipoyllysine-residue acetyltransferase): HLA87_02045.
4) Enzyme N6-(dihydrolipoyl)lysine <=> Enzyme N6-(lipoyl)lysine. Enzyme N6-(dihydrolipoyl)lysine + NAD+ <=> Enzyme N6-(lipoyl)lysine + NADH + H+ (R07618, EC 1.8.1.4). Catalysed by dihydrolipoyl dehydrogenase: lpdA.

## Further reactions
* Dihydrolipoylprotein <=> Lipoylprotein. Dihydrolipoylprotein + NAD+ <=> Lipoylprotein + NADH + H+ (R03815, EC 1.8.1.4). Catalysed by dihydrolipoyl dehydrogenase: lpdA.
* (R)-Lipoate => Lipoyl-AMP. ATP + (R)-Lipoate <=> Diphosphate + Lipoyl-AMP (R07770, EC 6.3.1.20). Catalysed by lipoate---protein ligase: HLA87_01890.
* Octanoic acid => [Lipoyl-carrier protein E2]-N6-octanoyl-L-lysine. ATP + Octanoic acid + Lipoyl-carrier protein E2 <=> [Lipoyl-carrier protein E2]-N6-octanoyl-L-lysine + AMP + Diphosphate (R12429, EC 6.3.1.20). Catalysed by lipoate---protein ligase: HLA87_01890.
* (R)-Lipoate => Lipoylprotein. ATP + (R)-Lipoate + Glycine cleavage system H <=> Lipoylprotein + AMP + Diphosphate (R12433, EC 6.3.1.20). Catalysed by lipoate---protein ligase: HLA87_01890.
* Dihydrolipoate => Dihydrolipoyl-AMP. ATP + Dihydrolipoate <=> Dihydrolipoyl-AMP + Diphosphate (R12434). Catalysed by lipoate---protein ligase: HLA87_01890.
* (R)-Lipoate => Enzyme N6-(lipoyl)lysine. ATP + (R)-Lipoate + Lipoyl-carrier protein E2 <=> Enzyme N6-(lipoyl)lysine + AMP + Diphosphate (R12449, EC 6.3.1.20). Catalysed by lipoate---protein ligase: HLA87_01890.

Name of this pathway: Lipoic acid metabolism - Mycoplasma miroungigenitalium
KEGG pathway mmir00785
Class: Metabolism > Metabolism of cofactors and vitamins

## Modules complete in this genome
* Pyruvate oxidation, pyruvate => acetyl-CoA (M00307)
